Organism: Pollutimonas harenae. Proteins placed by automatic annotation (unreviewed entries).

Sub-pathway: glutathione from L-cysteine and L-glutamate
Step 1 of 2: glutamate--cysteine ligase (EC 6.3.2.2). Genes: gshA (H0A62_05575, A0A853GWD9)
  L-cysteine + L-glutamate + ATP = gamma-L-glutamyl-L-cysteine + ADP + phosphate + H(+) [RHEA:13285]
Step 2 of 2: glutathione synthase (EC 6.3.2.3). Genes: gshB (H0A62_09765, A0A853H260)
  gamma-L-glutamyl-L-cysteine + glycine + ATP = glutathione + ADP + phosphate + H(+) [RHEA:13557]

Pathway: glutathione biosynthesis (sulfur metabolism) in Pollutimonas harenae.
